# Solute transport > carrier-mediated transport > DMT superfamily > nucleobase cation transporter (UPS)

Organism: Erigeron canadensis
Source: MapMan bin assignment (PLAZA 5.0)

Genes assigned to this bin (3):
- ECA233G5287
- ECA233G3689
- ECA233G0115

Identifier: 24.2.1.2
Parent bin: Solute transport > carrier-mediated transport > DMT superfamily
